NADH dehydrogenase in Novosphingopyxis iocasae PB63

Genome GCF_014334095.1 (Alphaproteobacteria); 15 of 15 orthologous groups present.

- NuoB, NADH:ubiquinone oxidoreductase 20 kD subunit (chain B) or related Fe-S oxidoreductase (COG0377; EC 7.1.1.2): H7X45_RS04005 (WP_187336263.1, 189 aa)
  a ubiquinone + NADH + 5 H(+)(in) = a ubiquinol + NAD(+) + 4 H(+)(out)
- NuoD, NADH:ubiquinone oxidoreductase 49 kD subunit (chain D) (COG0649; EC 7.1.1.2): H7X45_RS03995 (WP_187336261.1, 411 aa)
  a ubiquinone + NADH + 5 H(+)(in) = a ubiquinol + NAD(+) + 4 H(+)(out)
- NuoK, NADH:ubiquinone oxidoreductase subunit 11 or 4L (chain K) (COG0713; EC 7.1.1.2): H7X45_RS03955 (WP_022672406.1, 101 aa)
  a ubiquinone + NADH + 5 H(+)(in) = a ubiquinol + NAD(+) + 4 H(+)(out)
- NuoA, NADH:ubiquinone oxidoreductase subunit 3 (chain A) (COG0838; EC 7.1.1.2): H7X45_RS04010 (WP_187336966.1, 124 aa)
  a ubiquinone + NADH + 5 H(+)(in) = a ubiquinol + NAD(+) + 4 H(+)(out)
- NuoJ, NADH:ubiquinone oxidoreductase subunit 6 (chain J) (COG0839; EC 7.1.1.2): H7X45_RS03960 (WP_187336255.1, 204 aa)
  a ubiquinone + NADH + 5 H(+)(in) = a ubiquinol + NAD(+) + 4 H(+)(out)
- NuoC, NADH:ubiquinone oxidoreductase 27 kD subunit (chain C) (COG0852; EC 7.1.1.2): H7X45_RS04000 (WP_187336262.1, 283 aa)
  a ubiquinone + NADH + 5 H(+)(in) = a ubiquinol + NAD(+) + 4 H(+)(out)
- NuoH, NADH:ubiquinone oxidoreductase subunit 1 (chain H) (COG1005; EC 7.1.1.2): H7X45_RS03970 (WP_187336257.1, 350 aa)
  a ubiquinone + NADH + 5 H(+)(in) = a ubiquinol + NAD(+) + 4 H(+)(out)
- NuoN, NADH:ubiquinone oxidoreductase subunit 2 (chain N) (COG1007; EC 7.1.1.2): H7X45_RS03940 (WP_187336252.1, 476 aa)
  a ubiquinone + NADH + 5 H(+)(in) = a ubiquinol + NAD(+) + 4 H(+)(out)
- NuoM, NADH:ubiquinone oxidoreductase subunit 4 (chain M) (COG1008; EC 7.1.1.2): H7X45_RS03945 (WP_187336253.1, 522 aa)
  a ubiquinone + NADH + 5 H(+)(in) = a ubiquinol + NAD(+) + 4 H(+)(out)
- NuoL, Membrane H+-translocase/NADH:ubiquinone oxidoreductase subunit 5 (chain L)/Multisubunit Na+/H+ antiporter, MnhA subunit (COG1009; EC 7.1.1.2): H7X45_RS03950 (WP_187336254.1, 698 aa)
  a ubiquinone + NADH + 5 H(+)(in) = a ubiquinol + NAD(+) + 4 H(+)(out)
- NuoG, NADH dehydrogenase/NADH:ubiquinone oxidoreductase 75 kD subunit (chain G) (COG1034; EC 7.1.1.2): H7X45_RS03975 (WP_187336258.1, 668 aa)
  a ubiquinone + NADH + 5 H(+)(in) = a ubiquinol + NAD(+) + 4 H(+)(out)
- NuoI, Formate hydrogenlyase subunit 6/NADH:ubiquinone oxidoreductase 23 kD subunit (chain I) (COG1143; EC 7.1.1.2): H7X45_RS03965 (WP_187336256.1, 161 aa)
  a ubiquinone + NADH + 5 H(+)(in) = a ubiquinol + NAD(+) + 4 H(+)(out)
- NuoF, NADH:ubiquinone oxidoreductase, NADH-binding 51 kD subunit (chain F) (COG1894; EC 7.1.1.2): H7X45_RS03980 (WP_187336259.1, 436 aa)
  a ubiquinone + NADH + 5 H(+)(in) = a ubiquinol + NAD(+) + 4 H(+)(out)
- NuoE, NADH:ubiquinone oxidoreductase 24 kD subunit (chain E) (COG1905; EC 7.1.1.2): H7X45_RS03990 (WP_246449825.1, 217 aa)
  a ubiquinone + NADH + 5 H(+)(in) = a ubiquinol + NAD(+) + 4 H(+)(out)
- NDUFA12, NADH:ubiquinone oxidoreductase NDUFA12 subunit (Leigh syndrome) (COG3761): H7X45_RS14295 (WP_187335441.1, 132 aa)
